Organism: Mus musculus (translated from human by orthology)

Regulation collected from pathway and interaction resources:
- Myc (Myc proto-oncogene protein) inhibits [this gene product] [SPIKE; PMID 17093053]
- Transcription factors without a cited paper, each regulates transcription of [this gene product]: E2f1 [PAZAR, RegNetwork, TRED, DoRothEA confidence A]
- Binding partners, no direction known: Bloc1s6 [HPRD, HuRI, IntAct, SPIKE; PMID 16189514, 32296183]; Cavin2 [HPRD, SPIKE; PMID 16189514]; Ccdc85b [HPRD, SPIKE; PMID 16189514]; Chic2 [HPRD, IntAct, SPIKE; PMID 16189514, 19060904]; Fbxo28 [HuRI, IntAct; PMID 25416956, 32296183]; Frmd8 [HuRI, IntAct; PMID 25416956, 32296183]; Glul [HPRD, SPIKE; PMID 16189514]; Gnmt [HPRD, SPIKE; PMID 16189514]; Gpbp1l1 [HPRD, SPIKE; PMID 16189514, 17145710]; Hspb7 [HuRI, IntAct; PMID 25416956, 32296183]; Ldoc1 [HuRI, IntAct, SPIKE; PMID 19060904, 32296183]; Max [HPRD, HuRI, IntAct, SPIKE; PMID 16189514, 32296183]; Mbip [HPRD, IntAct, SPIKE; PMID 16189514, 19060904]; Meaf6 [IntAct, SPIKE; PMID 19060904, 25416956]; Nono [HPRD, SPIKE; PMID 16189514]; Prkar1a [HPRD, IntAct, SPIKE; PMID 16189514, 19060904]; Prpsap1 [HPRD, SPIKE; PMID 16189514]; Rabac1 [HPRD, IntAct, SPIKE; PMID 16189514, 19060904]; Rtn1 [HPRD, SPIKE; PMID 16189514]; Rtn3 [HPRD, SPIKE; PMID 16189514]; Rtn4 [HPRD, SPIKE; PMID 16189514]; Sfn [HPRD, SPIKE; PMID 16189514]; Spef1 [HPRD, HuRI, SPIKE; PMID 16189514]; Tsc22d3 [HPRD, SPIKE; PMID 16189514]; Ube2z [HPRD, HuRI, IntAct, SPIKE; PMID 16189514, 32296183, 17145710]; Znf263 [HPRD, SPIKE; PMID 16189514]

Target: Plekhf2
Identifier: Q91WB4
Protein name: Pleckstrin homology domain-containing family F member 2